Dimethylallyl diphosphate biosynthesis in Maritimibacter harenae

Class: Isoprenoid biosynthesis. Proteins placed by automatic annotation (unreviewed entries).

Sub-pathway: dimethylallyl diphosphate from (2E)-4-hydroxy-3-methylbutenyl diphosphate
Step 1 of 1: 4-hydroxy-3-methylbut-2-enyl diphosphate reductase (EC 1.17.7.4). Genes: ispH (GQE99_19720, A0A845MAR3)
  isopentenyl diphosphate + 2 oxidized [2Fe-2S]-[ferredoxin] + H2O = (2E)-4-hydroxy-3-methylbut-2-enyl diphosphate + 2 reduced [2Fe-2S]-[ferredoxin] + 2 H(+) [RHEA:24488]
  dimethylallyl diphosphate + 2 oxidized [2Fe-2S]-[ferredoxin] + H2O = (2E)-4-hydroxy-3-methylbut-2-enyl diphosphate + 2 reduced [2Fe-2S]-[ferredoxin] + 2 H(+) [RHEA:24825]

Sub-pathway: dimethylallyl diphosphate from isopentenyl diphosphate
Step 1 of 1: isopentenyl-diphosphate Delta-isomerase (EC 5.3.3.2). Genes: idi (GQE99_03615, A0A845LWD2)
  isopentenyl diphosphate = dimethylallyl diphosphate [RHEA:23284]
